Organism: Pyxidicoccus fallax. Proteins placed by automatic annotation (unreviewed entries).

Sub-pathway: UDP-N-acetyl-alpha-D-glucosamine from N-acetyl-alpha-D-glucosamine 1-phosphate
Step 1 of 1: UDP-N-acetylglucosamine diphosphorylase (EC 2.7.7.23); glucosamine-1-phosphate N-acetyltransferase (EC 2.3.1.157). Genes: glmU (HG543_32070, A0A848LP10)
  N-acetyl-alpha-D-glucosamine 1-phosphate + UTP + H(+) = UDP-N-acetyl-alpha-D-glucosamine + diphosphate [RHEA:13509]
  alpha-D-glucosamine 1-phosphate + acetyl-CoA = N-acetyl-alpha-D-glucosamine 1-phosphate + CoA + H(+) [RHEA:13725]

Pathway: UDP-N-acetyl-alpha-D-glucosamine biosynthesis (nucleotide-sugar biosynthesis) in Pyxidicoccus fallax.
